EMBL GEMs Brevibacterium album DSM 18261: Oxidative Phosphorylation
Organism: Brevibacterium album DSM 18261
10 reactions and 18 genes.
The model file names no subsystems; reactions are grouped by the subsystem or pathway that their identifiers have in BiGG, VMH, KEGG or MetaCyc, so a group may be only a fragment of its pathway.

- Ubiquinone-8 [cytosol] + D-Glucose [periplasm] + H2O [periplasm] -> Ubiquinol-8 [cytosol] + D-Gluconate [periplasm] + H+ [periplasm]. Glucose dehydrogenase (ubiquinone-8 as acceptor) (periplasm), encoded by WP_051297861.1.
- L-Lactate + Ubiquinone-8 -> Pyruvate + Ubiquinol-8 in the cytosol. L-Lactate dehydrogenase (ubiquinone) (EC 1.1.2.3), encoded by WP_029090371.1 and WP_084500364.1 and WP_084500422.1.
- L-Lactate + Menaquinone 8 -> Menaquinol 8 + Pyruvate in the cytosol. L-Lactate dehydrogenase (menaquinone) (EC 1.1.2.3), encoded by WP_029090371.1 and WP_084500364.1 and WP_084500422.1.
- H+ + NADPH + Ubiquinone-8 -> NADP+ + Ubiquinol-8 in the cytosol. NADPH Quinone Reductase (Ubiquinone-8), encoded by WP_029088296.1 or WP_029089858.1.
- H+ + Menaquinone 8 + NADPH -> Menaquinol 8 + NADP+ in the cytosol. NADPH Quinone Reductase (Menaquinone-8), encoded by WP_029088296.1.
- 2-Demethylmenaquinone 8 + H+ + NADPH -> 2-Demethylmenaquinol 8 + NADP+ in the cytosol. NADPH Quinone Reductase (2-Demethylmenaquinone-8), encoded by WP_029088296.1.
- H+ + NADPH + Ubiquinone -> NADP+ + Ubiquinol in the cytosol. QRr, encoded by WP_029088240.1.
- H+ + NADPH + Oxidized thioredoxin -> NADP+ + Reduced thioredoxin in the cytosol. Thioredoxin reductase (NADPH) (EC 1.8.1.9), encoded by WP_029088520.1 or WP_029089730.1 or WP_084500072.1 or WP_084500326.1.
- 2 H+ [cytosol] + 2 Ferricytochrome c [cytosol] + Ubiquinol [cytosol] -> 2 H+ [extracellular space] + 2 Ferrocytochrome c C42H53FeN8O6S2 [cytosol] + Ubiquinone [cytosol]. CYO1a, encoded by WP_029089262.1 and WP_029089263.1 and WP_029089264.1.
- 0.5 O2 + 2 Ferrocytochrome c C42H53FeN8O6S2 -> H2O + 2 Ferricytochrome c in the cytosol. CYO1b, encoded by WP_029088548.1 and WP_029088549.1 and WP_029089261.1 and WP_051297758.1.